# Base excision repair - Pseudomonas luteola
KEGG pathway plul03410
Organism: Pseudomonas luteola (Prokaryotes > Bacteria > other Gammaproteobacteria > Pseudomonas)
Genes are placed on KEGG's reference pathway by orthology. The organism may not use every step.
Class: Genetic Information Processing > Replication and repair

[Genes]
* nth (FOB45_17885): endonuclease III [K10773; EC 3.2.2.-, 4.2.99.18]
* FOB45_19170: uracil-DNA glycosylase [K03648; EC 3.2.2.27]
* mutY (FOB45_26280): A/G-specific adenine glycosylase [K03575; EC 3.2.2.31]
* FOB45_11780: DNA-3-methyladenine glycosylase [K03652; EC 3.2.2.21]
* mutM (FOB45_09235): bifunctional DNA-formamidopyrimidine glycosylase/DNA-(apurinic or apyrimidinic site) lyase [K10563; EC 3.2.2.23, 4.2.99.18]
* FOB45_25220: DNA-3-methyladenine glycosylase I [K01246; EC 3.2.2.20]
* FOB45_25540: uracil-DNA glycosylase [K21929; EC 3.2.2.27]
* FOB45_09965: UdgX family uracil-DNA binding protein [K21929; EC 3.2.2.27]
* xth (FOB45_24730): exodeoxyribonuclease III [K01142; EC 3.1.11.2]
* xthA (FOB45_15000): exodeoxyribonuclease III [K01142; EC 3.1.11.2]
* xth (FOB45_16265): exodeoxyribonuclease III [K01142; EC 3.1.11.2]
* polA (FOB45_24225): DNA polymerase I [K02335; EC 2.7.7.7]
* recJ (FOB45_19010): single-stranded-DNA-specific exonuclease RecJ [K07462; EC 3.1.-.-]
* ligA (FOB45_12905): NAD-dependent DNA ligase LigA [K01972; EC 6.5.1.2]
